Target: Bod1l
Organism: Mus musculus (translated from human by orthology)
Evidence: text mining, prediction, high-throughput screens or automatic expansion of pathway diagrams; not curated as such by hand
Identifier: E9Q6J5
Protein name: Biorientation of chromosomes in cell division protein 1-like 1

Text-mined or predicted regulation:
Transcription factors without a cited paper, each regulates transcription of Bod1l: Cebpa, Ctcf, E2f4, Egr1, Foxa1, Foxp1, Gata2, Gata3, Hnf4a, Mitf, Runx1, Sox2, Stat1, Tal1, Tfap2c [PAZAR, DoRothEA confidence D]; Ets1 [HOCOMOCO, PAZAR, DoRothEA confidence C]